Cell wall biosynthesis in Lachnospira pectinoschiza ERR1022352
Subsystem of AGORA2 Lachnospira pectinoschiza ERR1022352, a genome-scale metabolic model of Lachnospira pectinoschiza ERR1022352, version 2.01. It holds 29 reactions and 18 genes.
Reactions are grouped by the subsystem they have in other AGORA2 strains.

1. CDP-glycerol polyglycerophosphate glycerophosphotransferase
   N-Acetyl-beta-D-mannosaminyl-1,4-N-acetyl-D- glucosaminyldiphosphoundecaprenol + 45 CDPglycerol <=> 45 CMP + 45 H+ + Prenol-45n teichoic acid  (cytoplasm)

2. D-alanine-polyphosphoribitol ligase
   45 D-alanine + 45 ATP + Prenol-45n teichoic acid => 45 AMP + 45 H2O + 45 Diphosphate + Prenol-45n teichoic acid-alanine substituted  (cytoplasm)

3. Teichoic acid D-alanine substituted export
   Peptidoglycan polymer (n-1 subunits) + Prenol-45n teichoic acid-alanine substituted <=> glycerol teichoic acid (n=45), linked, D-ala substituted + Undecaprenyl phosphate  (cytoplasm)
   Genes: unknown gene and ERR1022352.contigs.RAST.CDS.1527

4. UDP-N-acetylglucosamine:undecaprenylphosphate N-acetylglucosamine -1-phosphate transferase, EC 2.7.8.33
   UDP-N-acetyl-alpha-D-glucosamine(2-) + Undecaprenyl phosphate => UMP + Undecaprenyl diphospho N-acetyl-glucosamine  (cytoplasm)

5. Minor teichoic acid synthesis (n=30)
   H2O + 30 UDP-N-acetyl-D-galactosamine(2-) + 30 UDPglucose <=> minor teichoic acid (acetylgalactosamine glucose phosphate, n=30) + 30 UDP + 30 UMP  (cytoplasm)

6. phospho-N-acetylmuramoyl-pentapeptide-transferase (gamma-glutamate), EC 2.7.8.13
   UDP-N-acetylmuramoyl-L-alanyl-gamma-D-glutamyl-L-lysyl-D-alanyl-D-alanine + Undecaprenyl phosphate => Undecaprenyl-diphospho-N-acetylmuramoyl-L-alanyl-gamma-D-glutamyl-L-lysyl-D-alanyl-D-alanine + UMP  (cytoplasm)
   Genes: ERR1022352.contigs.RAST.CDS.588

7. UDP-N-acetylglucosamine-N-acetylmuramyl-(pentapeptide)pyrophosphoryl-undecaprenol N-acetylglucosamine transferase, EC 2.4.1.227
   Undecaprenyl-diphospho-N-acetylmuramoyl-L-alanyl-gamma-D-glutamyl-L-lysyl-D-alanyl-D-alanine + UDP-N-acetyl-alpha-D-glucosamine(2-) => H+ + Undecaprenyl-diphospho-N-acetylmuramoyl-(N-acetylglucosamine)-L-alanyl-gamma-D-glutamyl-L-lysyl-D-alanyl-D-alanine + UDP  (cytoplasm)
   Genes: ERR1022352.contigs.RAST.CDS.804

8. glutamine synthetase (uaaGgla), EC 6.3.1.2
   ATP + Ammonium + Undecaprenyl-diphospho-N-acetylmuramoyl-(N-acetylglucosamine)-L-alanyl-gamma-D-glutamyl-L-lysyl-D-alanyl-D-alanine => ADP + H+ + phosphate + Undecaprenyl-diphospho-N-acetylmuramoyl-(N-acetylglucosamine)-L-alanyl-D-isoglutaminyl-L-lysyl-D-alanyl-D-alanine  (cytoplasm)
   Genes: ERR1022352.contigs.RAST.CDS.154

9. phospho-N-acetylmuramoyl-pentapeptide-transferase (meso-2,6-diaminopimelate), EC 2.7.8.13
   Undecaprenyl phosphate + UDP-N-acetylmuramoyl-L-alanyl-D-glutamyl-meso-2,6-diaminopimeloyl-D-alanyl-D-alanine => Undecaprenyl-diphospho-N-acetylmuramoyl-L-alanyl-D-glutamyl-meso-2,6-diaminopimeloyl-D-alanyl-D-alanine + UMP  (cytoplasm)
   Genes: ERR1022352.contigs.RAST.CDS.588

10. UDP-N-acetylglucosamine-N-acetylmuramyl-(pentapeptide)pyrophosphoryl-undecaprenol N-acetylglucosamine transferase, EC 2.4.1.227
   UDP-N-acetyl-alpha-D-glucosamine(2-) + Undecaprenyl-diphospho-N-acetylmuramoyl-L-alanyl-D-glutamyl-meso-2,6-diaminopimeloyl-D-alanyl-D-alanine => H+ + Undecaprenyl-diphospho-N-acetylmuramoyl-(N-acetylglucosamine)-L-ala-D-glu-meso-2,6-diaminopimeloyl-D-ala-D-ala + UDP  (cytoplasm)
   Genes: ERR1022352.contigs.RAST.CDS.804

11. glutamine synthetase (uaagmda), EC 6.3.1.2
   ATP + Ammonium + Undecaprenyl-diphospho-N-acetylmuramoyl-(N-acetylglucosamine)-L-ala-D-glu-meso-2,6-diaminopimeloyl-D-ala-D-ala => ADP + H+ + phosphate + Undecaprenyl-diphospho-N-acetylmuramoyl-(N-acetylglucosamine)-L-alanyl-D-glutaminyl-meso-2,6-diaminopimeloyl-D-alanyl-D-alanine  (cytoplasm)
   Genes: ERR1022352.contigs.RAST.CDS.154

12. Peptidoglycan subunit synthesis
   Peptidoglycan polymer (n-1 subunits) + H+ + Undecaprenyl-diphospho-N-acetylmuramoyl-(N-acetylglucosamine)-L-ala-D-glu-meso-2,6-diaminopimeloyl-D-ala-D-ala => Peptidoglycan polymer (n subunits) + CO2 + Undecaprenyl diphosphate  (cytoplasm)
   Genes: ERR1022352.contigs.RAST.CDS.358 or ERR1022352.contigs.RAST.CDS.2004

13. undecaprenyl-diphosphatase, EC 3.6.1.27
   H2O + Undecaprenyl diphosphate => H+ + phosphate + Undecaprenyl phosphate  (cytoplasm)
   Genes: ERR1022352.contigs.RAST.CDS.1286

14. Teichoic acid glucose substituted export
   Peptidoglycan polymer (n-1 subunits) + Prenol-45n teichoic acid-glucose substituted <=> glycerol teichoic acid (n=45), linked, glucose substituted + Undecaprenyl phosphate  (cytoplasm)
   Genes: ERR1022352.contigs.RAST.CDS.1527 and unknown gene

15. Teichoic acid unsubstituted export
   Peptidoglycan polymer (n-1 subunits) + Prenol-45n teichoic acid <=> glycerol teichoic acid (n=45), linked, unsubstituted + Undecaprenyl phosphate  (cytoplasm)
   Genes: ERR1022352.contigs.RAST.CDS.1527 and unknown gene

16. Polyglycerol-phosphate alpha-glucosyltransferase
   Prenol-45n teichoic acid + 45 UDPglucose <=> 45 H+ + Prenol-45n teichoic acid-glucose substituted + 45 UDP  (cytoplasm)

17. glucosamine-1-phosphate N-acetyltransferase, EC 2.3.1.157
   Acetyl-CoA + D-Glucosamine 1-phosphate => N-Acetyl-D-glucosamine 1-phosphate + CoA + H+  (cytoplasm)
   Genes: unknown gene and ERR1022352.contigs.RAST.CDS.707

18. glutamine synthetase (uaaAgld), EC 6.3.1.2
   ATP + Ammonium + Undecaprenyl-diphospho-N-acetylmuramoyl-(N-acetylglucosamine)-L-alanyl-D-glutamyl-L-lysyl-D-alanyl-D-alanine => ADP + H+ + phosphate + Undecaprenyl-diphospho-N-acetylmuramoyl-(N-acetylglucosamine)-L-alanyl-D-glutaminyl-L-lysyl-D-alanyl-D-alanine  (cytoplasm)
   Genes: ERR1022352.contigs.RAST.CDS.154

19. Hexadecanoyl(palmitoyl)-glycerol-3-phosphate O-acyltransferase
   Glycerol 3-phosphate + fa6coa,Iso-C16:0 CoA Isohexadecanoyl-CoA <=> 1-hexadecanoyl-sn-glycerol 3-phosphate + CoA  (cytoplasm)
   Genes: ERR1022352.contigs.RAST.CDS.1104 and ERR1022352.contigs.RAST.CDS.1129

20. phosphoglucosamine mutase, EC 5.4.2.10
   D-Glucosamine 1-phosphate <=> D-Glucosamine 6-phosphate  (cytoplasm)
   Genes: ERR1022352.contigs.RAST.CDS.852 or ERR1022352.contigs.RAST.CDS.1981

21. Stearoyl-glycerol-3-phosphate O-acyltransferase
   Glycerol 3-phosphate + Stearoyl-CoA (n-C18:0CoA) => 1-octadecanoyl-sn-glycerol 3-phosphate + CoA  (cytoplasm)
   Genes: ERR1022352.contigs.RAST.CDS.1104 and ERR1022352.contigs.RAST.CDS.1129

22. Tetradecanoyl-CoA(myristoyl)-glycerol-3-phosphate O-acyltransferase
   Glycerol 3-phosphate + Tetradecanoyl-CoA (n-C14:0CoA) <=> 1-tetradecanoyl-sn-glycerol 3-phosphate + CoA  (cytoplasm)
   Genes: ERR1022352.contigs.RAST.CDS.1104 and ERR1022352.contigs.RAST.CDS.1129

23. DTDP-4-Dehydrorhamnose 3, 5-Epimerase, EC 5.1.3.13
   dTDP-4-dehydro-6-deoxy-alpha-D-glucose(2-) => dTDP-4-dehydro-6-deoxy-L-mannose(2-)  (cytoplasm)
   Genes: ERR1022352.contigs.RAST.CDS.1533

24. UDP-N-acetylenolpyruvoylglucosamine reductase, EC 1.1.1.158
   H+ + NADPH + UDP-N-acetyl-3-O-(1-carboxyvinyl)-D-glucosamine => NADP+ + UDP-N-acetylmuramate  (cytoplasm)
   Genes: ERR1022352.contigs.RAST.CDS.495

25. UDP-N-acetylmuramoyl-L-alanine synthetase, EC 6.3.2.8
   L-alanine + ATP + UDP-N-acetylmuramate => ADP + H+ + phosphate + UDP-N-acetylmuramoyl-L-alanine  (cytoplasm)
   Genes: ERR1022352.contigs.RAST.CDS.540

26. UDP-N-acetylmuramoyl-L-alanyl-D-glutamate synthetase, EC 6.3.2.9
   ATP + D-Glutamate + UDP-N-acetylmuramoyl-L-alanine => ADP + H+ + phosphate + UDP-N-acetylmuramoyl-L-alanyl-D-glutamate  (cytoplasm)
   Genes: ERR1022352.contigs.RAST.CDS.1804

27. UDP-N-acetylmuramoyl-L-alanyl-D-glutamyl-meso-2,6-diaminopimelate synthetase, EC 6.3.2.13
   meso-2,6-Diaminoheptanedioate + ATP + UDP-N-acetylmuramoyl-L-alanyl-D-glutamate => ADP + H+ + phosphate + UDP-N-acetylmuramoyl-L-alanyl-D-gamma-glutamyl-meso-2,6-diaminopimelate  (cytoplasm)
   Genes: ERR1022352.contigs.RAST.CDS.1820

28. UDP-N-acetylmuramoyl-L-alanyl-D-glutamyl-meso-2,6-diaminopimeloyl-D-alanyl-D-alanine synthetase, EC 6.3.2.15
   D-Alanyl-D-alanine + ATP + UDP-N-acetylmuramoyl-L-alanyl-D-gamma-glutamyl-meso-2,6-diaminopimelate => ADP + H+ + phosphate + UDP-N-acetylmuramoyl-L-alanyl-D-glutamyl-meso-2,6-diaminopimeloyl-D-alanyl-D-alanine  (cytoplasm)

29. Undecaprenyl diphosphate synthase, EC 2.5.1.31
   Farnesyl diphosphate + 8 Isopentenyl diphosphate => 8 Diphosphate + Undecaprenyl diphosphate  (cytoplasm)
   Genes: ERR1022352.contigs.RAST.CDS.1700

Genes: ERR1022352.contigs.RAST.CDS.707, ERR1022352.contigs.RAST.CDS.154, ERR1022352.contigs.RAST.CDS.1104, ERR1022352.contigs.RAST.CDS.1129, ERR1022352.contigs.RAST.CDS.588, ERR1022352.contigs.RAST.CDS.358, ERR1022352.contigs.RAST.CDS.2004, ERR1022352.contigs.RAST.CDS.852, ERR1022352.contigs.RAST.CDS.1981, ERR1022352.contigs.RAST.CDS.1533, ERR1022352.contigs.RAST.CDS.1527, ERR1022352.contigs.RAST.CDS.1820, ERR1022352.contigs.RAST.CDS.804, ERR1022352.contigs.RAST.CDS.1804, ERR1022352.contigs.RAST.CDS.540, ERR1022352.contigs.RAST.CDS.495, ERR1022352.contigs.RAST.CDS.1286, ERR1022352.contigs.RAST.CDS.1700